Organism: Galdieria sulphuraria
Source: MapMan bin assignment (Mercator4 X4, Ensembl Plants 39)

NDC80 outer complex (4):
Gasu_00260, Gasu_59730, Gasu_31060, Gasu_33760

Mis12 center protein (1):
- Gasu_36030 (uncharacterized protein)

MapMan bin: Cell cycle > mitosis and meiosis > chromosome segregation > kinetochore proteins
Identifier: 13.3.3.2
Parent bin: Cell cycle > mitosis and meiosis > chromosome segregation
Child terms with annotated genes: Cell cycle > mitosis and meiosis > chromosome segregation > kinetochore proteins > NDC80 outer kinetochore complex (4); Cell cycle > mitosis and meiosis > chromosome segregation > kinetochore proteins > Mis12 center kinetochore protein (1)
